# Nicotinate and nicotinamide metabolism - Pseudoalteromonas carrageenovora
KEGG pathway pcar00760
Organism: Pseudoalteromonas carrageenovora (Prokaryotes > Bacteria > other Gammaproteobacteria > Pseudoalteromonas)
The steps and any description are KEGG's general ones. This genome's genes are matched to them by orthology.
Class: Metabolism > Metabolism of cofactors and vitamins

[NAD biosynthesis, aspartate => quinolinate => NAD (module M00115, complete in this genome)]
Step 1: L-Aspartate => Iminoaspartate. L-Aspartate + Oxygen <=> Iminoaspartate + Hydrogen peroxide (R00481, EC 1.4.3.16). Catalysed by L-aspartate oxidase: PC2016_2429.
Step 2: Iminoaspartate => Quinolinate. Quinolinate + 2 H2O + Orthophosphate <=> Iminoaspartate + Glycerone phosphate (R04292, EC 2.5.1.72). Catalysed by quinolinate synthase: PC2016_1943.
Step 3: Quinolinate => Nicotinate D-ribonucleotide. Nicotinate D-ribonucleotide + Diphosphate + CO2 <=> Quinolinate + 5-Phospho-alpha-D-ribose 1-diphosphate (R03348, EC 2.4.2.19). Catalysed by nicotinate-nucleotide pyrophosphorylase (carboxylating): PC2016_2791.
Step 4: Nicotinate D-ribonucleotide <=> Deamino-NAD+. ATP + Nicotinate D-ribonucleotide <=> Diphosphate + Deamino-NAD+ (R03005, EC 2.7.7.18). Catalysed by nicotinate-nucleotide adenylyltransferase: PC2016_1047.
Step 5: Deamino-NAD+ => NAD+. ATP + Deamino-NAD+ + Ammonia <=> AMP + Diphosphate + NAD+ (R00189, EC 6.3.1.5). Catalysed by NAD+ synthase: PC2016_3092.

[Further reactions]
Succinate semialdehyde => Succinate. Succinate semialdehyde + NAD+ + H2O <=> Succinate + NADH + H+ (R00713, EC 1.2.1.16). Catalysed by succinate-semialdehyde dehydrogenase / glutarate-semialdehyde dehydrogenase: PC2016_0405, PC2016_2567, PC2016_3904.
Succinate semialdehyde => Succinate. Succinate semialdehyde + NADP+ + H2O <=> Succinate + NADPH + H+ (R00714, EC 1.2.1.16, 1.2.1.79). Catalysed by succinate-semialdehyde dehydrogenase / glutarate-semialdehyde dehydrogenase: PC2016_0405, PC2016_2567, PC2016_3904.
Nicotinate D-ribonucleotide => Nicotinate D-ribonucleoside. Nicotinate D-ribonucleotide + H2O <=> Nicotinate D-ribonucleoside + Orthophosphate (R03346, EC 3.1.3.5). Catalysed by 5'/3'-nucleotidase: PC2016_0802; 5'-nucleotidase / UDP-sugar diphosphatase: PC2016_0954, PC2016_3408.
Nicotinate D-ribonucleoside <=> Nicotinate. Nicotinate D-ribonucleoside + Orthophosphate <=> Nicotinate + alpha-D-Ribose 1-phosphate + H+ (R02295, EC 2.4.2.1). Catalysed by purine-nucleoside phosphorylase: PC2016_3803.
Deamino-NAD+ => Nicotinate D-ribonucleotide. Deamino-NAD+ + H2O <=> AMP + Nicotinate D-ribonucleotide (R03004, EC 3.6.1.22, 3.6.1.9). Catalysed by NAD+ diphosphatase: PC2016_1999; nucleoside triphosphate diphosphatase: PC2016_2415.
NAD+ => Nicotinamide D-ribonucleotide. NAD+ + H2O <=> AMP + Nicotinamide D-ribonucleotide (R00103, EC 3.6.1.22, 3.6.1.9). Catalysed by NAD+ diphosphatase: PC2016_1999; nucleoside triphosphate diphosphatase: PC2016_2415.
Nicotinamide D-ribonucleotide <=> NAD+. ATP + Nicotinamide D-ribonucleotide <=> Diphosphate + NAD+ (R00137, EC 2.7.7.18). Catalysed by nicotinate-nucleotide adenylyltransferase: PC2016_1047.
NAD+ => NADP+. ATP + NAD+ <=> ADP + NADP+ (R00104, EC 2.7.1.23). Catalysed by NAD+ kinase: PC2016_1239.
NAD+ <=> NADP+. NADPH + NAD+ <=> NADP+ + NADH (R00112, EC 1.6.1.1). Catalysed by NAD(P) transhydrogenase: PC2016_0127.
NAD+ => Nicotinamide. NAD+ + Histone N6-acetyl-L-lysine + H2O <=> Nicotinamide + Histone-L-lysine + O-Acetyl-ADP-ribose + H+ (R10633, EC 2.3.1.286). Catalysed by NAD-dependent protein deacetylase/lipoamidase: PC2016_3687.
NAD+ => Nicotinamide. NAD+ + Protein N6-acetyl-L-lysine + H2O <=> Nicotinamide + Protein lysine + O-Acetyl-ADP-ribose + H+ (R10634, EC 2.3.1.286). Catalysed by NAD-dependent protein deacetylase/lipoamidase: PC2016_3687.
Nicotinamide D-ribonucleotide <=> Nicotinamide. Nicotinamide D-ribonucleotide + Diphosphate <=> Nicotinamide + 5-Phospho-alpha-D-ribose 1-diphosphate (R01271, EC 2.4.2.12). Catalysed by nicotinamide phosphoribosyltransferase: PC2016_0654.
Nicotinamide D-ribonucleotide => Nicotinate D-ribonucleotide. Nicotinamide D-ribonucleotide + H2O <=> Nicotinate D-ribonucleotide + Ammonia (R02322, EC 3.5.1.42). Catalysed by nicotinamide-nucleotide amidase: PC2016_0808.
Nicotinamide D-ribonucleotide => Nicotinamide-beta-riboside. Nicotinamide D-ribonucleotide + H2O <=> Nicotinamide-beta-riboside + Orthophosphate (R02323, EC 3.1.3.5). Catalysed by 5'/3'-nucleotidase: PC2016_0802; 5'-nucleotidase / UDP-sugar diphosphatase: PC2016_0954, PC2016_3408.
Nicotinamide-beta-riboside <=> Nicotinamide. Nicotinamide-beta-riboside + Orthophosphate <=> Nicotinamide + alpha-D-Ribose 1-phosphate (R02294, EC 2.4.2.1). Catalysed by purine-nucleoside phosphorylase: PC2016_3803.

[Modules complete in this genome]
NAD biosynthesis, aspartate => quinolinate => NAD (M00115)
